Clusters of the STRING functional association network
Organism: Streptosporangium amethystogenes

Mixed, incl. 3 exoribonuclease family, domain 1, and 3-5 exonuclease: GCA_000721075_00218; GCA_000721075_00404; GCA_000721075_00529; GCA_000721075_01087; GCA_000721075_04210; GCA_000721075_06149; GCA_000721075_07801
RNA 2-O ribose methyltransferase substrate binding, and Translation regulation: GCA_000721075_02274; GCA_000721075_06066; GCA_000721075_07647; GCA_000721075_07791; GCA_000721075_07798
Aminoacyl-tRNA synthetase: GCA_000721075_00039; GCA_000721075_00060; GCA_000721075_00233; GCA_000721075_00823; GCA_000721075_01185; GCA_000721075_02277; GCA_000721075_02739; GCA_000721075_03768; GCA_000721075_04171; GCA_000721075_04484; GCA_000721075_05257; GCA_000721075_06049; GCA_000721075_06050; GCA_000721075_06068; GCA_000721075_06069; GCA_000721075_06082; GCA_000721075_06169; GCA_000721075_06497; GCA_000721075_06875; GCA_000721075_07219; GCA_000721075_07960
Aminoacyl-tRNA synthetase: GCA_000721075_00039; GCA_000721075_00233; GCA_000721075_00823; GCA_000721075_01185; GCA_000721075_02277; GCA_000721075_02739; GCA_000721075_03768; GCA_000721075_04484; GCA_000721075_05257; GCA_000721075_06049; GCA_000721075_06050; GCA_000721075_06068; GCA_000721075_06069; GCA_000721075_06082; GCA_000721075_06169; GCA_000721075_07960
Aminoacyl-tRNA synthetase: GCA_000721075_00039; GCA_000721075_00233; GCA_000721075_00823; GCA_000721075_01185; GCA_000721075_02277; GCA_000721075_02739; GCA_000721075_03768; GCA_000721075_04484; GCA_000721075_06169; GCA_000721075_07960
tRNA synthetases class I (I, L, M and V), and lysyl-tRNA aminoacylation: GCA_000721075_00233; GCA_000721075_00823; GCA_000721075_02277; GCA_000721075_03768; GCA_000721075_06169
Protein export: GCA_000721075_00203; GCA_000721075_00407; GCA_000721075_00408; GCA_000721075_00600; GCA_000721075_01005; GCA_000721075_01006; GCA_000721075_01007; GCA_000721075_01014; GCA_000721075_01408; GCA_000721075_02513; GCA_000721075_02553; GCA_000721075_02973; GCA_000721075_03732; GCA_000721075_05022; GCA_000721075_05849; GCA_000721075_05912; GCA_000721075_06041; GCA_000721075_06042; GCA_000721075_06043; GCA_000721075_06375; GCA_000721075_06492; GCA_000721075_06561; GCA_000721075_06868; GCA_000721075_07242; GCA_000721075_07480
Protein transporter activity, and Establishment of protein localization to membrane: GCA_000721075_00203; GCA_000721075_00407; GCA_000721075_00408; GCA_000721075_00600; GCA_000721075_01014; GCA_000721075_01408; GCA_000721075_02553; GCA_000721075_02973; GCA_000721075_03732; GCA_000721075_05849; GCA_000721075_05912; GCA_000721075_06041; GCA_000721075_06042; GCA_000721075_06043; GCA_000721075_06375; GCA_000721075_06492; GCA_000721075_06561; GCA_000721075_06868; GCA_000721075_07242; GCA_000721075_07480
Protein targeting, and Protein carrier chaperone: GCA_000721075_00600; GCA_000721075_01014; GCA_000721075_01408; GCA_000721075_02973; GCA_000721075_03732; GCA_000721075_05912; GCA_000721075_06041; GCA_000721075_06042; GCA_000721075_06043; GCA_000721075_06375; GCA_000721075_06868; GCA_000721075_07480
Translocation: GCA_000721075_00600; GCA_000721075_01408; GCA_000721075_05912; GCA_000721075_06868; GCA_000721075_07480
Signal peptidase, peptidase S26 , and Ribonuclease HII: GCA_000721075_01005; GCA_000721075_01006; GCA_000721075_01007; GCA_000721075_02513; GCA_000721075_05022
Mixed, incl. Peptidyl-glutamine methylation, and This domain is found in peptide chain release factors.: GCA_000721075_01159; GCA_000721075_01160; GCA_000721075_01162; GCA_000721075_01163; GCA_000721075_02615; GCA_000721075_02721
Mixed, incl. Sigma-70 factor, region 1.2, and RNA polymerase: GCA_000721075_00054; GCA_000721075_00377; GCA_000721075_00409; GCA_000721075_00410; GCA_000721075_00411; GCA_000721075_01047; GCA_000721075_01610; GCA_000721075_02275; GCA_000721075_02276; GCA_000721075_02341; GCA_000721075_02493; GCA_000721075_03388; GCA_000721075_03423; GCA_000721075_04305; GCA_000721075_04332; GCA_000721075_04396; GCA_000721075_05469; GCA_000721075_06137; GCA_000721075_07654; GCA_000721075_07835; GCA_000721075_07837; GCA_000721075_08282; GCA_000721075_08603
Mixed, incl. Sigma-70 factor, region 1.2, and RNA polymerase: GCA_000721075_00054; GCA_000721075_00377; GCA_000721075_00409; GCA_000721075_00410; GCA_000721075_00411; GCA_000721075_01047; GCA_000721075_02341; GCA_000721075_02493; GCA_000721075_03388; GCA_000721075_03423; GCA_000721075_04332; GCA_000721075_04396; GCA_000721075_05469; GCA_000721075_06137; GCA_000721075_07654; GCA_000721075_07835; GCA_000721075_08603
RNA polymerase, and Sigma-70 factor, region 1.2: GCA_000721075_00377; GCA_000721075_02341; GCA_000721075_02493; GCA_000721075_03388; GCA_000721075_03423; GCA_000721075_04396; GCA_000721075_06137; GCA_000721075_07654; GCA_000721075_07835; GCA_000721075_08603
RNA polymerase, and CarD-like/TRCF domain: GCA_000721075_00377; GCA_000721075_02341; GCA_000721075_03388; GCA_000721075_07654; GCA_000721075_08603
Phosphopantetheine, and Secondary metabolite biosynthetic process: GCA_000721075_00172; GCA_000721075_00179; GCA_000721075_00180; GCA_000721075_00193; GCA_000721075_00680; GCA_000721075_01647; GCA_000721075_01650; GCA_000721075_02049; GCA_000721075_02050; GCA_000721075_03134; GCA_000721075_04114; GCA_000721075_04124; GCA_000721075_04132; GCA_000721075_04513; GCA_000721075_04518; GCA_000721075_04525; GCA_000721075_04526; GCA_000721075_04527; GCA_000721075_05567; GCA_000721075_05568; GCA_000721075_05569; GCA_000721075_05570; GCA_000721075_05571; GCA_000721075_05572; GCA_000721075_05573; GCA_000721075_05574; GCA_000721075_05575; GCA_000721075_05666; GCA_000721075_06533; GCA_000721075_06659; GCA_000721075_06660; GCA_000721075_06661; GCA_000721075_06734; GCA_000721075_06735; GCA_000721075_06736; GCA_000721075_06739; GCA_000721075_06741; GCA_000721075_06747; GCA_000721075_06752; GCA_000721075_06753; GCA_000721075_06853; GCA_000721075_07244; GCA_000721075_07245; GCA_000721075_07246; GCA_000721075_07247; GCA_000721075_07986; GCA_000721075_08172; GCA_000721075_08175; GCA_000721075_08176; GCA_000721075_08177; GCA_000721075_08180; GCA_000721075_08188; GCA_000721075_08511; GCA_000721075_08542; GCA_000721075_08553; GCA_000721075_08584; GCA_000721075_08585; GCA_000721075_08586
Mixed, incl. 16S rRNA (adenine(1518)-N(6)/adenine(1519)-N(6))-dimethyltransferase activity, and TatD related DNase: GCA_000721075_00427; GCA_000721075_02735; GCA_000721075_02738; GCA_000721075_02808; GCA_000721075_04523; GCA_000721075_07278; GCA_000721075_07471
Mixed, incl. Exoribonuclease activity, and RNA 3-end processing: GCA_000721075_00205; GCA_000721075_01011; GCA_000721075_01472; GCA_000721075_03049; GCA_000721075_03758; GCA_000721075_05913; GCA_000721075_05929
Phosphopantetheine, and Secondary metabolite biosynthetic process: GCA_000721075_00172; GCA_000721075_00179; GCA_000721075_00180; GCA_000721075_00680; GCA_000721075_01647; GCA_000721075_01650; GCA_000721075_02049; GCA_000721075_02050; GCA_000721075_03134; GCA_000721075_04114; GCA_000721075_04124; GCA_000721075_04132; GCA_000721075_04513; GCA_000721075_04518; GCA_000721075_04525; GCA_000721075_04526; GCA_000721075_04527; GCA_000721075_05567; GCA_000721075_05568; GCA_000721075_05569; GCA_000721075_05570; GCA_000721075_05571; GCA_000721075_05572; GCA_000721075_05573; GCA_000721075_05574; GCA_000721075_05575; GCA_000721075_05666; GCA_000721075_06533; GCA_000721075_06659; GCA_000721075_06660; GCA_000721075_06661; GCA_000721075_06734; GCA_000721075_06735; GCA_000721075_06736; GCA_000721075_06739; GCA_000721075_06741; GCA_000721075_06747; GCA_000721075_06753; GCA_000721075_06853; GCA_000721075_07244; GCA_000721075_07245; GCA_000721075_07246; GCA_000721075_07247; GCA_000721075_07986; GCA_000721075_08172; GCA_000721075_08175; GCA_000721075_08176; GCA_000721075_08177; GCA_000721075_08180; GCA_000721075_08188; GCA_000721075_08511; GCA_000721075_08542; GCA_000721075_08584
Phosphopantetheine attachment site, and MbtH-like protein: GCA_000721075_00172; GCA_000721075_00180; GCA_000721075_00680; GCA_000721075_01647; GCA_000721075_02049; GCA_000721075_02050; GCA_000721075_03134; GCA_000721075_04114; GCA_000721075_04124; GCA_000721075_04132; GCA_000721075_04513; GCA_000721075_04518; GCA_000721075_04525; GCA_000721075_04526; GCA_000721075_04527; GCA_000721075_05666; GCA_000721075_06533; GCA_000721075_06659; GCA_000721075_06660; GCA_000721075_06661; GCA_000721075_06734; GCA_000721075_06735; GCA_000721075_06736; GCA_000721075_06739; GCA_000721075_06741; GCA_000721075_06747; GCA_000721075_06753; GCA_000721075_06853; GCA_000721075_07244; GCA_000721075_07245; GCA_000721075_07246; GCA_000721075_07247; GCA_000721075_07986; GCA_000721075_08172; GCA_000721075_08175; GCA_000721075_08177; GCA_000721075_08180; GCA_000721075_08188; GCA_000721075_08511; GCA_000721075_08542; GCA_000721075_08584
Protein folding, and ATP-dependent peptidase activity: GCA_000721075_00112; GCA_000721075_00113; GCA_000721075_00499; GCA_000721075_00502; GCA_000721075_00565; GCA_000721075_00816; GCA_000721075_01096; GCA_000721075_01546; GCA_000721075_01547; GCA_000721075_01979; GCA_000721075_02080; GCA_000721075_02165; GCA_000721075_02396; GCA_000721075_02591; GCA_000721075_02592; GCA_000721075_02593; GCA_000721075_02594; GCA_000721075_03352; GCA_000721075_03353; GCA_000721075_04338; GCA_000721075_04339; GCA_000721075_04340; GCA_000721075_04341; GCA_000721075_04342; GCA_000721075_04945; GCA_000721075_04946; GCA_000721075_04947; GCA_000721075_04948; GCA_000721075_04949; GCA_000721075_05258; GCA_000721075_05259; GCA_000721075_05260; GCA_000721075_05521; GCA_000721075_06114; GCA_000721075_06545; GCA_000721075_06958; GCA_000721075_07889; GCA_000721075_08122; GCA_000721075_08315; GCA_000721075_08525; GCA_000721075_08526; GCA_000721075_08527; GCA_000721075_08550; GCA_000721075_08551
Protein folding, and Clp protease: GCA_000721075_00112; GCA_000721075_00113; GCA_000721075_00499; GCA_000721075_00502; GCA_000721075_00565; GCA_000721075_00816; GCA_000721075_01096; GCA_000721075_01546; GCA_000721075_01547; GCA_000721075_01979; GCA_000721075_02080; GCA_000721075_02165; GCA_000721075_02396; GCA_000721075_03352; GCA_000721075_03353; GCA_000721075_04338; GCA_000721075_04339; GCA_000721075_04340; GCA_000721075_04341; GCA_000721075_04342; GCA_000721075_04945; GCA_000721075_04946; GCA_000721075_04947; GCA_000721075_04948; GCA_000721075_04949; GCA_000721075_05258; GCA_000721075_05259; GCA_000721075_05260; GCA_000721075_05521; GCA_000721075_06114; GCA_000721075_06545; GCA_000721075_06958; GCA_000721075_07889; GCA_000721075_08122; GCA_000721075_08315; GCA_000721075_08550; GCA_000721075_08551
Protein folding, and Clp protease: GCA_000721075_00112; GCA_000721075_00113; GCA_000721075_00499; GCA_000721075_00502; GCA_000721075_00565; GCA_000721075_00816; GCA_000721075_01979; GCA_000721075_02080; GCA_000721075_02165; GCA_000721075_03352; GCA_000721075_03353; GCA_000721075_04338; GCA_000721075_04339; GCA_000721075_04340; GCA_000721075_04341; GCA_000721075_04342; GCA_000721075_04945; GCA_000721075_04946; GCA_000721075_04947; GCA_000721075_04948; GCA_000721075_04949; GCA_000721075_05258; GCA_000721075_05259; GCA_000721075_05260; GCA_000721075_05521; GCA_000721075_06545; GCA_000721075_06958; GCA_000721075_08122; GCA_000721075_08550; GCA_000721075_08551
Protein folding: GCA_000721075_00112; GCA_000721075_00113; GCA_000721075_00499; GCA_000721075_00502; GCA_000721075_03352; GCA_000721075_03353; GCA_000721075_04338; GCA_000721075_04339; GCA_000721075_04340; GCA_000721075_04341; GCA_000721075_04342; GCA_000721075_04945; GCA_000721075_04946; GCA_000721075_04947; GCA_000721075_04948; GCA_000721075_04949; GCA_000721075_05521; GCA_000721075_06545; GCA_000721075_06958
ATP-dependent protein folding chaperone, and Stress response: GCA_000721075_00112; GCA_000721075_00113; GCA_000721075_00499; GCA_000721075_00502; GCA_000721075_03352; GCA_000721075_03353; GCA_000721075_04945; GCA_000721075_04946; GCA_000721075_04947; GCA_000721075_04948; GCA_000721075_04949; GCA_000721075_05521; GCA_000721075_06545; GCA_000721075_06958
ATP-dependent protein folding chaperone: GCA_000721075_00499; GCA_000721075_00502; GCA_000721075_03352; GCA_000721075_03353; GCA_000721075_06545; GCA_000721075_06958
Phosphopantetheine attachment site, and MbtH-like protein: GCA_000721075_00172; GCA_000721075_00180; GCA_000721075_00680; GCA_000721075_01647; GCA_000721075_02049; GCA_000721075_02050; GCA_000721075_04114; GCA_000721075_04124; GCA_000721075_04132; GCA_000721075_04513; GCA_000721075_04518; GCA_000721075_04525; GCA_000721075_04526; GCA_000721075_04527; GCA_000721075_05666; GCA_000721075_06533; GCA_000721075_06659; GCA_000721075_06660; GCA_000721075_06661; GCA_000721075_06734; GCA_000721075_06735; GCA_000721075_06736; GCA_000721075_06739; GCA_000721075_06741; GCA_000721075_06747; GCA_000721075_06753; GCA_000721075_07986; GCA_000721075_08172; GCA_000721075_08175; GCA_000721075_08177; GCA_000721075_08180; GCA_000721075_08188; GCA_000721075_08511; GCA_000721075_08542; GCA_000721075_08584
